UDP-N-acetyl-alpha-D-glucosamine biosynthesis in Alloyangia pacifica

Class: Nucleotide-sugar biosynthesis. Proteins placed by automatic annotation (unreviewed entries).

Sub-pathway: UDP-N-acetyl-alpha-D-glucosamine from N-acetyl-alpha-D-glucosamine 1-phosphate
Step 1 of 1: UDP-N-acetylglucosamine diphosphorylase (EC 2.7.7.23); glucosamine-1-phosphate N-acetyltransferase (EC 2.3.1.157). Genes: glmU (SAMN04488050_101155, A0A1I6NWY4)
  N-acetyl-alpha-D-glucosamine 1-phosphate + UTP + H(+) = UDP-N-acetyl-alpha-D-glucosamine + diphosphate [RHEA:13509]
  alpha-D-glucosamine 1-phosphate + acetyl-CoA = N-acetyl-alpha-D-glucosamine 1-phosphate + CoA + H(+) [RHEA:13725]
